IMP biosynthesis via de novo pathway in Mycolicibacterium iranicum

Class: Purine metabolism. Proteins placed by automatic annotation (unreviewed entries).

Sub-pathway: IMP from 5-formamido-1-(5-phospho-D-ribosyl)imidazole-4-carboxamide
Step 1 of 1: IMP cyclohydrolase (EC 3.5.4.10); phosphoribosylaminoimidazolecarboxamide formyltransferase (EC 2.1.2.3). Genes: purH (FHR72_002438, A0A839Q974)
  IMP + H2O = 5-formamido-1-(5-phospho-D-ribosyl)imidazole-4-carboxamide [RHEA:18445]
  (6R)-10-formyltetrahydrofolate + 5-amino-1-(5-phospho-beta-D-ribosyl)imidazole-4-carboxamide = 5-formamido-1-(5-phospho-D-ribosyl)imidazole-4-carboxamide + (6S)-5,6,7,8-tetrahydrofolate [RHEA:22192]

Sub-pathway: N(1)-(5-phospho-D-ribosyl)glycinamide from 5-phospho-alpha-D-ribose 1-diphosphate
Step 1 of 2: amidophosphoribosyltransferase (EC 2.4.2.14). Genes: purF (FHR72_002210, A0A839Q506)
  5-phospho-beta-D-ribosylamine + L-glutamate + diphosphate = 5-phospho-alpha-D-ribose 1-diphosphate + L-glutamine + H2O [RHEA:14905]
Step 2 of 2: phosphoribosylamine--glycine ligase (EC 6.3.4.13). Genes: purD (FHR72_002181, A0A839Q341)
  5-phospho-beta-D-ribosylamine + glycine + ATP = N(1)-(5-phospho-beta-D-ribosyl)glycinamide + ADP + phosphate + H(+) [RHEA:17453]

Sub-pathway: N(2)-formyl-N(1)-(5-phospho-D-ribosyl)glycinamide from N(1)-(5-phospho-D-ribosyl)glycinamide (10-formyl THF route)
Step 1 of 1: phosphoribosylglycinamide formyltransferase 1 (EC 2.1.2.2). Genes: purN (FHR72_002437, A0A839Q802)
  N(1)-(5-phospho-beta-D-ribosyl)glycinamide + (6R)-10-formyltetrahydrofolate = N(2)-formyl-N(1)-(5-phospho-beta-D-ribosyl)glycinamide + (6S)-5,6,7,8-tetrahydrofolate + H(+) [RHEA:15053]

Sub-pathway: N(2)-formyl-N(1)-(5-phospho-D-ribosyl)glycinamide from N(1)-(5-phospho-D-ribosyl)glycinamide (formate route)
Step 1 of 1: phosphoribosylglycinamide formyltransferase 2 (EC 6.3.1.21). Genes: purT (FHR72_004734, A0A839QC76)
  N(1)-(5-phospho-beta-D-ribosyl)glycinamide + formate + ATP = N(2)-formyl-N(1)-(5-phospho-beta-D-ribosyl)glycinamide + ADP + phosphate + H(+) [RHEA:24829]

Sub-pathway: 5-amino-1-(5-phospho-D-ribosyl)imidazole from N(2)-formyl-N(1)-(5-phospho-D-ribosyl)glycinamide
Step 1 of 2: phosphoribosylformylglycinamidine synthase (EC 6.3.5.3). Genes: purS (FHR72_002199, A0A839Q935), purL (FHR72_002205, A0A839QBU8)
  N(2)-formyl-N(1)-(5-phospho-beta-D-ribosyl)glycinamide + L-glutamine + ATP + H2O = 2-formamido-N(1)-(5-O-phospho-beta-D-ribosyl)acetamidine + L-glutamate + ADP + phosphate + H(+) [RHEA:17129]
Step 1 of 2: phosphoribosylformylglycinamidine synthase (EC 6.3.5.3); glutaminase (EC 3.5.1.2). Genes: purQ (FHR72_002200, A0A839Q4Z5)
  N(2)-formyl-N(1)-(5-phospho-beta-D-ribosyl)glycinamide + L-glutamine + ATP + H2O = 2-formamido-N(1)-(5-O-phospho-beta-D-ribosyl)acetamidine + L-glutamate + ADP + phosphate + H(+) [RHEA:17129]
  L-glutamine + H2O = L-glutamate + NH4(+) [RHEA:15889]
Step 2 of 2: phosphoribosylformylglycinamidine cyclo-ligase (EC 6.3.3.1). Genes: purM (FHR72_002212, A0A839Q4D4)
  2-formamido-N(1)-(5-O-phospho-beta-D-ribosyl)acetamidine + ATP = 5-amino-1-(5-phospho-beta-D-ribosyl)imidazole + ADP + phosphate + H(+) [RHEA:23032]

Sub-pathway: 5-amino-1-(5-phospho-D-ribosyl)imidazole-4-carboxylate from 5-amino-1-(5-phospho-D-ribosyl)imidazole (N5-CAIR route)
Step 1 of 2: 5-(carboxyamino)imidazole ribonucleotide synthase (EC 6.3.4.18). Genes: purK (FHR72_002783, A0A839Q5U1)
  5-amino-1-(5-phospho-beta-D-ribosyl)imidazole + hydrogencarbonate + ATP = 5-carboxyamino-1-(5-phospho-D-ribosyl)imidazole + ADP + phosphate + 2 H(+) [RHEA:19317]
Step 2 of 2: 5-(carboxyamino)imidazole ribonucleotide mutase (EC 5.4.99.18). Genes: purE (FHR72_002784, A0A839Q5E7)
  5-carboxyamino-1-(5-phospho-D-ribosyl)imidazole + H(+) = 5-amino-1-(5-phospho-D-ribosyl)imidazole-4-carboxylate [RHEA:13193]

Sub-pathway: 5-amino-1-(5-phospho-D-ribosyl)imidazole-4-carboxamide from 5-amino-1-(5-phospho-D-ribosyl)imidazole-4-carboxylate
Step 1 of 2: phosphoribosylaminoimidazolesuccinocarboxamide synthase (EC 6.3.2.6). Genes: purC (FHR72_002191, A0A839Q355)
  5-amino-1-(5-phospho-D-ribosyl)imidazole-4-carboxylate + L-aspartate + ATP = (2S)-2-[5-amino-1-(5-phospho-beta-D-ribosyl)imidazole-4-carboxamido]succinate + ADP + phosphate + 2 H(+) [RHEA:22628]
Step 2 of 2: adenylosuccinate lyase (EC 4.3.2.2). Genes: FHR72_002186 (A0A839Q5E4)
  (2S)-2-[5-amino-1-(5-phospho-beta-D-ribosyl)imidazole-4-carboxamido]succinate = 5-amino-1-(5-phospho-beta-D-ribosyl)imidazole-4-carboxamide + fumarate [RHEA:23920]
  N(6)-(1,2-dicarboxyethyl)-AMP = fumarate + AMP [RHEA:16853]
